Aminoacyl-tRNA biosynthesis - Bifidobacterium aquikefiricola
KEGG pathway baqk00970
Organism: Bifidobacterium aquikefiricola (Prokaryotes > Bacteria > Actinomycetota > Bifidobacterium)
The steps and any description are KEGG's general ones. This genome's genes are matched to them by orthology.
Only part of this genome's gene assignments is listed here.
Class: Genetic Information Processing > Translation

Reactions:
L-Tyrosine => L-Tyrosyl-tRNA(Tyr). ATP + L-Tyrosine + tRNA(Tyr) <=> AMP + Diphosphate + L-Tyrosyl-tRNA(Tyr) (R02918, EC 6.1.1.1). Catalysed by tyrosyl-tRNA synthetase: tyrS (QN215_06275).
L-Alanine => L-Alanyl-tRNA. ATP + L-Alanine + tRNA(Ala) <=> AMP + Diphosphate + L-Alanyl-tRNA (R03038, EC 6.1.1.7). Catalysed by alanyl-tRNA synthetase: alaS (QN215_04745).
L-Arginine => L-Arginyl-tRNA(Arg). ATP + L-Arginine + tRNA(Arg) <=> AMP + Diphosphate + L-Arginyl-tRNA(Arg) (R03646, EC 6.1.1.19). Catalysed by arginyl-tRNA synthetase: argS (QN215_08035).
L-Asparaginyl-tRNA(Asn) => L-Aspartyl-tRNA(Asn). L-Asparaginyl-tRNA(Asn) + L-Glutamate + Orthophosphate + ADP <=> L-Aspartyl-tRNA(Asn) + L-Glutamine + ATP + H2O (R04212, EC 6.3.5.6). Catalysed by aspartyl-tRNA(Asn)/glutamyl-tRNA(Gln) amidotransferase subunit A: gatA (QN215_08515); aspartyl-tRNA(Asn)/glutamyl-tRNA(Gln) amidotransferase subunit B: gatB (QN215_08510); aspartyl-tRNA(Asn)/glutamyl-tRNA(Gln) amidotransferase subunit C: gatC (QN215_08520).
L-Cysteine => L-Cysteinyl-tRNA(Cys). ATP + L-Cysteine + tRNA(Cys) <=> AMP + Diphosphate + L-Cysteinyl-tRNA(Cys) (R03650, EC 6.1.1.16). Catalysed by cysteinyl-tRNA synthetase: cysS (QN215_02375).
Glutaminyl-tRNA => L-Glutamyl-tRNA(Gln). Glutaminyl-tRNA + L-Glutamate + Orthophosphate + ADP <=> L-Glutamyl-tRNA(Gln) + L-Glutamine + ATP + H2O (R03905, EC 6.3.5.7). Catalysed by aspartyl-tRNA(Asn)/glutamyl-tRNA(Gln) amidotransferase subunit A: gatA; aspartyl-tRNA(Asn)/glutamyl-tRNA(Gln) amidotransferase subunit B: gatB; aspartyl-tRNA(Asn)/glutamyl-tRNA(Gln) amidotransferase subunit C: gatC.
L-Histidine => L-Histidyl-tRNA(His). ATP + L-Histidine + tRNA(His) <=> AMP + Diphosphate + L-Histidyl-tRNA(His) (R03655, EC 6.1.1.21). Catalysed by histidyl-tRNA synthetase: hisS (QN215_05690).
L-Isoleucine => L-Isoleucyl-tRNA(Ile). ATP + L-Isoleucine + tRNA(Ile) <=> AMP + Diphosphate + L-Isoleucyl-tRNA(Ile) (R03656, EC 6.1.1.5). Catalysed by isoleucyl-tRNA synthetase: ileS (QN215_07080).
L-Leucine => L-Leucyl-tRNA. ATP + L-Leucine + tRNA(Leu) <=> AMP + Diphosphate + L-Leucyl-tRNA (R03657, EC 6.1.1.4). Catalysed by leucyl-tRNA synthetase: leuS (QN215_06555).
L-Lysine => L-Lysyl-tRNA. ATP + L-Lysine + tRNA(Lys) <=> AMP + Diphosphate + L-Lysyl-tRNA (R03658, EC 6.1.1.6). Catalysed by lysyl-tRNA synthetase, class II: lysS (QN215_03145).
L-Methionine => L-Methionyl-tRNA. ATP + L-Methionine + tRNA(Met) <=> AMP + Diphosphate + L-Methionyl-tRNA (R03659, EC 6.1.1.10). Catalysed by methionyl-tRNA synthetase: metG (QN215_09155).
L-Methionyl-tRNA + 10-Formyltetrahydrofolate <=> Tetrahydrofolate + N-Formylmethionyl-tRNA (R03940, EC 2.1.2.9). Catalysed by methionyl-tRNA formyltransferase: fmt (QN215_06780).
L-Phenylalanine => L-Phenylalanyl-tRNA(Phe). ATP + L-Phenylalanine + tRNA(Phe) <=> AMP + Diphosphate + L-Phenylalanyl-tRNA(Phe) (R03660, EC 6.1.1.20). Catalysed by phenylalanyl-tRNA synthetase alpha chain: pheS (QN215_06330); phenylalanyl-tRNA synthetase beta chain: pheT (QN215_06325).
L-Serine => L-Seryl-tRNA(Ser). ATP + L-Serine + tRNA(Ser) <=> AMP + Diphosphate + L-Seryl-tRNA(Ser) (R03662, EC 6.1.1.11). Catalysed by seryl-tRNA synthetase: serS (QN215_02915).
L-Tryptophan => L-Tryptophanyl-tRNA(Trp). ATP + L-Tryptophan + tRNA(Trp) <=> AMP + Diphosphate + L-Tryptophanyl-tRNA(Trp) (R03664, EC 6.1.1.2). Catalysed by tryptophanyl-tRNA synthetase: trpS (QN215_01170).
L-Valine => L-Valyl-tRNA(Val). ATP + L-Valine + tRNA(Val) <=> AMP + Diphosphate + L-Valyl-tRNA(Val) (R03665, EC 6.1.1.9). Catalysed by valyl-tRNA synthetase: valS (QN215_08480).
L-Aspartate => L-Aspartyl-tRNA(Asp). tRNA(Asp) + L-Aspartate + ATP <=> L-Aspartyl-tRNA(Asp) + Diphosphate + AMP (R05577, EC 6.1.1.12). Catalysed by aspartyl-tRNA synthetase: aspS (QN215_05685).
L-Glutamate => L-Glutamyl-tRNA(Glu). tRNA(Glu) + L-Glutamate + ATP <=> L-Glutamyl-tRNA(Glu) + Diphosphate + AMP (R05578, EC 6.1.1.17). Catalysed by glutamyl-tRNA synthetase: gltX (QN215_08780).
L-Serine => L-Seryl-tRNA(Sec). ATP + L-Serine + tRNA(Sec) <=> AMP + Diphosphate + L-Seryl-tRNA(Sec) (R08218, EC 6.1.1.11). Catalysed by seryl-tRNA synthetase: serS.

Other genes on the map:
QN215_06515: tRNA-Asn [K14220]
QN215_08775: tRNA-Glu [K14224]
QN215_07970: tRNA-Trp [K14235]
QN215_07570: tRNA-Tyr [K14236]
